Organism: Aegilops tauschii
Source: MapMan bin assignment (PLAZA 5.0)

Genes assigned to this bin (1):
- AET6Gv20921900

MapMan bin: Protein modification > acetylation > N-terminal acetylase (NAA70)
Identifier: 18.2.6
Parent bin: Protein modification > acetylation
